EMBL GEMs Enterococcus sulfureus ATCC 49903, a genome-scale metabolic model of Enterococcus sulfureus ATCC 49903: subsystems with one or two reactions
The model file names no subsystems; reactions are grouped by the subsystem or pathway that their identifiers have in BiGG, VMH, KEGG or MetaCyc, so a group may be only a fragment of its pathway.

Ubiquinone and other terpenoid-quinone biosynthesis
1. 2 succinyl 6 hydroxy 2 4 cyclohexadiene 1 carboxylate synthase (2S6HCCi), EC 2.2.1.9, 2.5.1.64, 4.1.1.71
   2-Oxoglutarate + H+ + Isochorismate => 2-Succinyl-6-hydroxy-2,4-cyclohexadiene-1-carboxylate + CO2 + Pyruvate  (cytosol)
   Genes: WP_016186058.1

Carbohydrate Metabolism
1. Acetolactate decarboxylase (ACLDC), EC 4.1.1.5
   (S)-2-Acetolactate + H+ => CO2 + R Acetoin  (cytosol)
   Genes: WP_016185661.1

Vitamins & Cofactor Biosynthesis
1. [acyl-carrier-protein] phosphodiesterase (ACPpds), EC 3.1.4.14
   Acyl carrier protein + H2O => Apoprotein + H+ + Pantetheine 4'-phosphate  (cytosol)
   Genes: WP_016184770.1

Alternate Carbon, Butanediol Metabolism
1. Acetoin dehydrogenase (ACTD2)
   CoA + NAD+ + R Acetoin => Acetaldehyde + Acetyl-CoA + H+ + NADH  (cytosol)

Pyruvate Met
1. Acylphosphatase (2) (ACYP_2), EC 3.6.1.7
   Acetyl phosphate + H2O => Acetate + H+ + Phosphate  (cytosol)
   Genes: WP_016185295.1

Nucleotides
1. Adenylate kinase (d form) (ADKd)
   DAMP + DATP <=> 2 DADP  (cytosol)
   Genes: WP_016185980.1
2. Adenylate kinase (CPK1)
   CMP + CTP <=> 2 CDP  (cytosol)

Purine metabolism (De novo)
1. Phosphoribosylaminoimidazole carboxylase  ATP dependent (AIRC1)
   5-amino-1-(5-phospho-D-ribosyl)imidazole + ATP + CO2 + H2O => 5-amino-1-(5-phospho-D-ribosyl)imidazole-4-carboxylate + ADP + 2 H+ + Phosphate  (cytosol)
   Genes: WP_016185371.1 and WP_016185372.1

IMP Biosynthesis
1. Phosphoribosylaminoimidazole carboxylase (AIRCr), EC 4.1.1.21
   5-amino-1-(5-phospho-D-ribosyl)imidazole + CO2 <=> 5-amino-1-(5-phospho-D-ribosyl)imidazole-4-carboxylate + H+  (cytosol)

Glycerolipid metabolism
1. Alcohol dehydrogenase  glycerol  NADP (ALCD19y), EC 1.1.1.72
   D-Glyceraldehyde + H+ + NADPH => Glycerol + NADP+  (cytosol)
   Genes: WP_016186349.1
2. Dihydroxyacetone kinase (DHAK), EC 2.7.1.29
   ATP + Dihydroxyacetone => ADP + Dihydroxyacetone phosphate + H+  (cytosol)
   Genes: WP_016184838.1

Purine metabolism
1. Allantoin transport in via proton symport (ALLTNt2r)
   Allantoin [extracellular space] + H+ [extracellular space] <=> Allantoin [cytosol] + H+ [cytosol]
2. Deoxyadenosine kinase (DADNK), EC 2.7.1.76
   ATP + Deoxyadenosine => ADP + DAMP + H+  (cytosol)
   Genes: WP_016185128.1

Phenylalanine, tyrosine and tryptophan biosynthesis
1. Anthranilate synthase 2 (ANS2), EC 4.1.3.27
   Chorismate + Ammonium => Anthranilate + H+ + H2O + Pyruvate  (cytosol)
   Genes: WP_016184964.1 and WP_016184965.1

Alanine, aspartate and glutamate metabolism
1. Aspartate 4-decarboxylase (ASP4DC), EC 4.1.1.12
   L-Aspartate + H+ => L-Alanine + CO2  (cytosol)
   Genes: WP_016184856.1

Other Amino Acid Metabolism
1. D amino acid oxidase (DALAOX), EC 1.4.3.3
   D-Alanine + H2O + O2 => Hydrogen peroxide + Ammonium + Pyruvate  (cytosol)
   Genes: WP_016185819.1

Riboflavin metabolism
1. GTP cyclohydrolase II (GTPCII)
   GTP + 3 H2O => Formate + 2 H+ + Diphosphate + 2 5 Diamino 6 hydroxy 4 5 phosphoribosylamino pyrimidine  (cytosol)
   Genes: WP_016185434.1
2. Diaminohydroxyphosphoribosylaminopyrimidine deaminase (DHPPDA)
   H+ + H2O + 2 5 Diamino 6 hydroxy 4 5 phosphoribosylamino pyrimidine => 5-Amino-6-(5'-phosphoribosylamino)uracil + Ammonium  (cytosol)
   Genes: WP_016185432.1

Energy Metabolism
1. Menaquinone:FAD oxidoreductase (FADMQOR)
   FADH2 + Menaquinone 8 => FAD + Menaquinol 8  (cytosol)
2. Quinon:iron(III) oxidoreductase (FERIRDe)
   2 Fe3+ [extracellular space] + Ubiquinol [cytosol] => 2 Fe2+ [extracellular space] + 2 H+ [extracellular space] + Ubiquinone [cytosol]

Fatty acid synthesis
1. Fatty acid biosynthesis (n-C20:0) (FASC200ACP)
   3 H+ + Malonyl-[acyl-carrier protein] + 2 NADPH + Octadecanoyl-ACP (n-C18:0ACP) => Acyl carrier protein + CO2 + H2O + 2 NADP+ + Eicosanoyl-ACP (n-C20:0)  (cytosol)

Fructose and mannose metabolism
1. D Fructose 1 phosphate D glyceraldehyde 3 phosphate lyase (FBA2), EC 4.1.2.13
   D-Fructose 1-phosphate <=> Dihydroxyacetone phosphate + D-Glyceraldehyde  (cytosol)
   Genes: WP_016185902.1
2. D sorbitol dehydrogenase  D fructose producing (SBTD_D2), EC 1.1.1.15
   NAD+ + D-Sorbitol => D-Fructose + H+ + NADH  (cytosol)
   Genes: WP_016186102.1

Phosphate and sulfur
1. FmnRD dependent monooxygenase  methanesulfonate (FDMO_1)
   Methanesulfonate + O2 + Flavin mononucleotide reduced => Formaldehyde + FMN + H+ + H2O + Sulfite  (cytosol)

Glycine, serine and threonine metabolism
1. Glycine-cleavage complex (GCCa), EC 1.4.4.2
   Glycine + H+ + Lipoylprotein => CO2 + S Aminomethyldihydrolipoylprotein  (cytosol)

One carbon pool by folate
1. Glycine cleavage complex (GCCb), EC 2.1.2.10
   5,6,7,8-Tetrahydrofolate + S Aminomethyldihydrolipoylprotein => 5,10-Methylenetetrahydrofolate + Ammonium + Dihydrolipolprotein  (cytosol)

Putative Transporters
1. 4-aminobutyrate/glutamate antiport (GLUABUTt7)
   4-Aminobutanoate [cytosol] + L-Glutamate [extracellular space] <=> L-Glutamate [cytosol] + 4-Aminobutanoate [extracellular space]
   Genes: WP_016185042.1

Glyoxylate Metabolism
1. Glycerate kinase (GLYCK), EC 2.7.1.31
   ATP + (R)-Glycerate => 3-Phospho-D-glycerate + ADP + H+  (cytosol)
   Genes: WP_016186434.1

Glyoxylate and dicarboxylate metabolism
1. Glycine oxidase (GLYO1), EC 1.4.3.19, 1.4.3.3
   Glycine + H2O + O2 => Glyoxylate + Hydrogen peroxide + Ammonium  (cytosol)
   Genes: WP_016185819.1

Calvin cycle/Pentose phosphate pathway
1. Glyoxalase I; Ni-dependent (GLYOX_1), EC 4.4.1.5
   (R)-S-Lactoylglutathione <=> Reduced glutathione + Methylglyoxal  (cytosol)
   Genes: WP_016185810.1

Glutathione metabolism
1. Glutathione peridoxase (GTHPi), EC 1.11.1.9
   2 Reduced glutathione + Hydrogen peroxide => Oxidized glutathione + 2 H2O  (cytosol)
   Genes: WP_016185276.1

Citrate cycle (TCA cycle)
1. Isocitrate dehydrogenase (NAD) (ICDHx), EC 1.1.1.41
   Isocitrate + NAD+ <=> 2-Oxoglutarate + CO2 + NADH  (cytosol)

Central Metabolism
1. Inositol 2-dehydrogenase (INS2D), EC 1.1.1.18
   Myo-Inositol + NAD+ => H+ + NADH + 2-Inosose  (cytosol)
   Genes: WP_016186055.1
2. 2-ketoglutarate ferredoxin oxidoreductase (OOR2r)
   2-Oxoglutarate + CoA + Ferredoxin (oxidized form 4:2) => CO2 + H+ + Succinyl-CoA + Ferredoxin (reduced form 4:2)  (cytosol)

Nicotinate and nicotinamide metabolism
1. NAPRTase (NAPRT), EC 2.4.2.11
   H+ + Nicotinate + 5-Phospho-alpha-D-ribose 1-diphosphate => Nicotinate D-ribonucleotide + Diphosphate  (cytosol)
   Genes: WP_016185885.1

Biomass and maintenance functions
1. Nucleoside-triphosphatase (ATP) (NTP1), EC 3.6.4.9
   ATP + H2O => ADP + H+ + Phosphate  (cytosol)
   Genes: WP_016185638.1 or WP_016186583.1 or WP_016186658.1
2. ATP maintenance requirement (ATPM), EC 3.6.1.15, 3.6.1.3, 3.6.1.5
   ATP + H2O => ADP + H+ + Phosphate  (cytosol)
   Genes: none (spontaneous)

Nitrogen metabolism
1. Nitrite Reductase (Menaquinole-8, periplasm) (NTRIR4pp)
   3 Menaquinol 8 [cytosol] + 2 H+ [periplasm] + Nitrite [periplasm] => 3 Menaquinone 8 [cytosol] + 2 H2O [periplasm] + Ammonium [periplasm]

Photorespiration/Glyoxylate Degredation
1. Oxalate decarboxylase (OXADC), EC 4.1.1.2
   H+ + Oxalate => CO2 + Formate  (cytosol)
   Genes: WP_016186306.1

Pyridoxine Metabolism
1. Pyridoxal oxidase (PYDXO), EC 1.4.3.5
   2 Hydrogen peroxide + Pyridoxamine => 2 H2O + Ammonium + 0.5 O2 + Pyridoxal  (cytosol)

Raffinose Metabolism
1. Raffinose hydrolyzing enzyme (RAFH), EC 3.2.1.26
   H2O + Raffinose => D-Fructose + Melibiose  (cytosol)
   Genes: WP_016185829.1 or WP_016186534.1

Alternate Carbon source
1. Raffinose hydrolase (RAFHpp), EC 3.2.1.26
   H2O + Raffinose => D-Fructose + Melibiose  (periplasm)
   Genes: WP_016185829.1

Pentose and glucuronate interconversions
1. RBK Dr (RBK_Dr), EC 2.7.1.16, 2.7.1.47
   ATP + D-Ribulose => ADP + H+ + D-Ribulose 5-phosphate  (cytosol)

Oxidoreduction of electron transfer metabolites
1. Succinyl-coA reductase (NADPH) (SSCOARy), EC 1.2.1.76
   H+ + NADPH + Succinyl-CoA <=> CoA + NADP+ + Succinic semialdehyde  (cytosol)

FUM transport
1. Succinate:fumarate antiporter (SUCFUMt)
   Succinate [cytosol] + Fumarate [extracellular space] <=> Fumarate [cytosol] + Succinate [extracellular space]

Lipopolysaccharide biosynthesis
1. DTDP-4-dehydrorhamnose reductase (TDPDRRr), EC 1.1.1.133
   DTDP-L-rhamnose + NADP+ <=> DTDP-4-dehydro-6-deoxy-L-mannose + H+ + NADPH  (cytosol)
   Genes: WP_016185313.1

Cofactor and Prosthetic Group Metabolism
1. Hydrogen peroxide reductase (thioredoxin) (THIORDXi), EC 1.11.1.16
   Hydrogen peroxide + Reduced thioredoxin => 2 H2O + Oxidized thioredoxin  (cytosol)
   Genes: (WP_016185099.1 and WP_016186430.1) or (WP_016185813.1 and WP_016185923.1)

Glycine, serine, alanine, and threonine metabolism
1. L-allo-Threonine Aldolase (THRA2i), EC 4.1.2.5
   L-Allo-threonine => Acetaldehyde + Glycine  (cytosol)
   Genes: WP_016185176.1
2. Threonine aldolase (THRAi), EC 4.1.2.5
   L-Threonine => Acetaldehyde + Glycine  (cytosol)
   Genes: WP_016185176.1

ATP-driven transport
1. L-threonine transport via ABC system (THRabc)
   ATP [cytosol] + H2O [cytosol] + L-Threonine [extracellular space] => ADP [cytosol] + H+ [cytosol] + Phosphate [cytosol] + L-Threonine [cytosol]
   Genes: WP_016185775.1 and WP_016185776.1 and WP_016185777.1 and WP_016185778.1 and WP_016185779.1

Thiamine metabolism
1. Thiaminase (TMN), EC 3.5.99.2
   H2O + Thiamin => 4-Amino-5-hydroxymethyl-2-methylpyrimidine + 4-Methyl-5-(2-hydroxyethyl)-thiazole + H+  (cytosol)

Tryptophan metabolism
1. Tryptophan transaminase (TRPTA), EC 2.6.1.27
   2-Oxoglutarate + L-Tryptophan <=> L-Glutamate + Indolepyruvate  (cytosol)
   Genes: WP_016185186.1 or WP_016185558.1